Pyridoxine 5'-phosphate biosynthesis in Pontibacter ramchanderi

Class: Cofactor biosynthesis. Proteins placed by automatic annotation (unreviewed entries).

Sub-pathway: pyridoxine 5'-phosphate from D-erythrose 4-phosphate
Step 5 of 5: pyridoxine 5'-phosphate synthase (EC 2.6.99.2). Genes: pdxJ (BD749_3764, A0A2N3U739)
  3-amino-2-oxopropyl phosphate + 1-deoxy-D-xylulose 5-phosphate = pyridoxine 5'-phosphate + phosphate + 2 H2O + H(+) [RHEA:15265]
